Organism: Capsella grandiflora
Source: PlantRegMap
Method: promoter scan with the factor's binding motif, no further support

Genes with the motif in their promoter (94):
Cagra.0016s0005, Cagra.0050s0014, Cagra.0114s0036, Cagra.0179s0009, Cagra.0228s0011, Cagra.0228s0025, Cagra.0244s0010, Cagra.0301s0032, Cagra.0316s0015, Cagra.0342s0043, Cagra.0352s0021, Cagra.0444s0001, Cagra.0463s0003, Cagra.0613s0015, Cagra.0635s0039, Cagra.0664s0003, Cagra.0684s0045, Cagra.0716s0016, Cagra.0804s0005, Cagra.0844s0003, Cagra.0952s0002, Cagra.0959s0002, Cagra.1033s0009, Cagra.10664s0003, Cagra.10677s0001,
Cagra.10869s0002, Cagra.1131s0021, Cagra.11531s0004, Cagra.11546s0003, Cagra.11598s0002, Cagra.1211s0019, Cagra.12206s0005, Cagra.12215s0005, Cagra.1225s0030, Cagra.12562s0001, Cagra.1268s0036, Cagra.1336s0015, Cagra.13389s0007, Cagra.13389s0008, Cagra.1361s0022, Cagra.15036s0049, Cagra.1508s0045, Cagra.1508s0046, Cagra.15243s0003, Cagra.15243s0004, Cagra.1582s0022, Cagra.1595s0002, Cagra.1642s0021, Cagra.1655s0049, Cagra.1671s0174,
Cagra.1681s0033, Cagra.1725s0105, Cagra.1772s0033, Cagra.19381s0002, Cagra.20943s0002, Cagra.2117s0045, Cagra.2129s0014, Cagra.2179s0021, Cagra.2179s0029, Cagra.2240s0016, Cagra.23063s0001, Cagra.2310s0018, Cagra.2350s0051, Cagra.2350s0057, Cagra.2350s0064, Cagra.24722s0001, Cagra.2494s0008, Cagra.2629s0001, Cagra.2864s0001, Cagra.2864s0002, Cagra.2913s0009, Cagra.3954s0016, Cagra.4003s0028, Cagra.4069s0003, Cagra.4138s0045,
Cagra.4153s0001, Cagra.4190s0001, Cagra.4247s0025, Cagra.4395s0086, Cagra.4395s0222, Cagra.4582s0001, Cagra.4909s0044, Cagra.5070s0019, Cagra.5249s0026, Cagra.5380s0001, Cagra.5478s0003, Cagra.5494s0017, Cagra.5647s0052, Cagra.6011s0011, Cagra.6400s0007, Cagra.6677s0011, Cagra.7654s0004, Cagra.8248s0006, Cagra.8559s0002

Regulon: Cagra.3373s0039 targets
